DTTP biosynthesis in Paenirhodobacter hankyongi

Class: Pyrimidine metabolism. Proteins placed by automatic annotation (unreviewed entries).

Member: thymidylate synthase (FAD) (EC 2.1.1.148). Genes: thyX (DYS74_08395, A0A421BQU0)
  dUMP + (6R)-5,10-methylene-5,6,7,8-tetrahydrofolate + NADPH + H(+) = dTMP + (6S)-5,6,7,8-tetrahydrofolate + NADP(+) [RHEA:29043]
